D-gluconate degradation in Exophiala oligosperma

Class: Carbohydrate acid metabolism. Proteins placed by automatic annotation (unreviewed entries).

Member: gluconokinase (EC 2.7.1.12). Genes: PV06_09744 (A0A0D2D5R7)
  D-gluconate + ATP = 6-phospho-D-gluconate + ADP + H(+) [RHEA:19433]
